Organism: Fragaria vesca
Source: PlantRegMap
Method: promoter scan with the factor's binding motif, no further support

Genes with the motif in their promoter (511):
gene00195-v1.0-hybrid, gene00263-v1.0-hybrid, gene00348-v1.0-hybrid, gene00375-v1.0-hybrid, gene00625-v1.0-hybrid, gene00705-v1.0-hybrid, gene00708-v1.0-hybrid, gene00723-v1.0-hybrid, gene00747-v1.0-hybrid, gene00840-v1.0-hybrid, gene00896-v1.0-hybrid, gene00953-v1.0-hybrid, gene01000-v1.0-hybrid, gene01095-v1.0-hybrid, gene01108-v1.0-hybrid, gene01129-v1.0-hybrid, gene01162-v1.0-hybrid, gene01298-v1.0-hybrid, gene01375-v1.0-hybrid, gene01513-v1.0-hybrid, gene01514-v1.0-hybrid, gene01622-v1.0-hybrid, gene01629-v1.0-hybrid, gene01686-v1.0-hybrid, gene01982-v1.0-hybrid,
gene01987-v1.0-hybrid, gene02003-v1.0-hybrid, gene02111-v1.0-hybrid, gene02162-v1.0-hybrid, gene02193-v1.0-hybrid, gene02249-v1.0-hybrid, gene02250-v1.0-hybrid, gene02416-v1.0-hybrid, gene02520-v1.0-hybrid, gene02562-v1.0-hybrid, gene02638-v1.0-hybrid, gene02694-v1.0-hybrid, gene02698-v1.0-hybrid, gene02699-v1.0-hybrid, gene03043-v1.0-hybrid, gene03141-v1.0-hybrid, gene03288-v1.0-hybrid, gene03296-v1.0-hybrid, gene03396-v1.0-hybrid, gene03403-v1.0-hybrid, gene03478-v1.0-hybrid, gene03522-v1.0-hybrid, gene03632-v1.0-hybrid, gene03633-v1.0-hybrid, gene03685-v1.0-hybrid,
gene03915-v1.0-hybrid, gene03916-v1.0-hybrid, gene04171-v1.0-hybrid, gene04305-v1.0-hybrid, gene04353-v1.0-hybrid, gene04375-v1.0-hybrid, gene04833-v1.0-hybrid, gene04899-v1.0-hybrid, gene04947-v1.0-hybrid, gene05045-v1.0-hybrid, gene05078-v1.0-hybrid, gene05119-v1.0-hybrid, gene05176-v1.0-hybrid, gene05236-v1.0-hybrid, gene05254-v1.0-hybrid, gene05319-v1.0-hybrid, gene05334-v1.0-hybrid, gene05417-v1.0-hybrid, gene05516-v1.0-hybrid, gene05546-v1.0-hybrid, gene05777-v1.0-hybrid, gene05818-v1.0-hybrid, gene05841-v1.0-hybrid, gene05957-v1.0-hybrid, gene06019-v1.0-hybrid,
gene06040-v1.0-hybrid, gene06045-v1.0-hybrid, gene06084-v1.0-hybrid, gene06166-v1.0-hybrid, gene06366-v1.0-hybrid, gene06495-v1.0-hybrid, gene06512-v1.0-hybrid, gene06513-v1.0-hybrid, gene06628-v1.0-hybrid, gene06712-v1.0-hybrid, gene06729-v1.0-hybrid, gene06742-v1.0-hybrid, gene06859-v1.0-hybrid, gene06866-v1.0-hybrid, gene07458-v1.0-hybrid, gene07564-v1.0-hybrid, gene07569-v1.0-hybrid, gene07650-v1.0-hybrid, gene07664-v1.0-hybrid, gene07702-v1.0-hybrid, gene07709-v1.0-hybrid, gene07757-v1.0-hybrid, gene08058-v1.0-hybrid, gene08177-v1.0-hybrid, gene08227-v1.0-hybrid,
gene08251-v1.0-hybrid, gene08275-v1.0-hybrid, gene08276-v1.0-hybrid, gene08327-v1.0-hybrid, gene08334-v1.0-hybrid, gene08341-v1.0-hybrid, gene08342-v1.0-hybrid, gene08360-v1.0-hybrid, gene08388-v1.0-hybrid, gene08410-v1.0-hybrid, gene08436-v1.0-hybrid, gene08494-v1.0-hybrid, gene08500-v1.0-hybrid, gene08518-v1.0-hybrid, gene08557-v1.0-hybrid, gene08688-v1.0-hybrid, gene08752-v1.0-hybrid, gene08753-v1.0-hybrid, gene08807-v1.0-hybrid, gene08810-v1.0-hybrid, gene08917-v1.0-hybrid, gene08959-v1.0-hybrid, gene09012-v1.0-hybrid, gene09028-v1.0-hybrid, gene09203-v1.0-hybrid,
gene09267-v1.0-hybrid, gene09374-v1.0-hybrid, gene09504-v1.0-hybrid, gene09573-v1.0-hybrid, gene09585-v1.0-hybrid, gene09593-v1.0-hybrid, gene09656-v1.0-hybrid, gene09794-v1.0-hybrid, gene09795-v1.0-hybrid, gene09831-v1.0-hybrid, gene09932-v1.0-hybrid, gene09966-v1.0-hybrid, gene09980-v1.0-hybrid, gene09982-v1.0-hybrid, gene10002-v1.0-hybrid, gene10003-v1.0-hybrid, gene10005-v1.0-hybrid, gene10104-v1.0-hybrid, gene10105-v1.0-hybrid, gene10137-v1.0-hybrid, gene10163-v1.0-hybrid, gene10213-v1.0-hybrid, gene10232-v1.0-hybrid, gene10274-v1.0-hybrid, gene10318-v1.0-hybrid,
gene10319-v1.0-hybrid, gene10325-v1.0-hybrid, gene10586-v1.0-hybrid, gene10602-v1.0-hybrid, gene10616-v1.0-hybrid, gene10638-v1.0-hybrid, gene10747-v1.0-hybrid, gene10810-v1.0-hybrid, gene10852-v1.0-hybrid, gene10922-v1.0-hybrid, gene11077-v1.0-hybrid, gene11095-v1.0-hybrid, gene11122-v1.0-hybrid, gene11124-v1.0-hybrid, gene11213-v1.0-hybrid, gene11337-v1.0-hybrid, gene11338-v1.0-hybrid, gene11358-v1.0-hybrid, gene11398-v1.0-hybrid, gene11407-v1.0-hybrid, gene11408-v1.0-hybrid, gene11428-v1.0-hybrid, gene11508-v1.0-hybrid, gene11652-v1.0-hybrid, gene11703-v1.0-hybrid,
gene11719-v1.0-hybrid, gene11814-v1.0-hybrid, gene11824-v1.0-hybrid, gene11848-v1.0-hybrid, gene11852-v1.0-hybrid, gene11855-v1.0-hybrid, gene11895-v1.0-hybrid, gene12032-v1.0-hybrid, gene12055-v1.0-hybrid, gene12058-v1.0-hybrid, gene12149-v1.0-hybrid, gene12169-v1.0-hybrid, gene12376-v1.0-hybrid, gene12650-v1.0-hybrid, gene12674-v1.0-hybrid, gene12720-v1.0-hybrid, gene12747-v1.0-hybrid, gene12838-v1.0-hybrid, gene13168-v1.0-hybrid, gene13191-v1.0-hybrid, gene13193-v1.0-hybrid, gene13196-v1.0-hybrid, gene13402-v1.0-hybrid, gene13408-v1.0-hybrid, gene13410-v1.0-hybrid,
gene13604-v1.0-hybrid, gene13753-v1.0-hybrid, gene13802-v1.0-hybrid, gene13866-v1.0-hybrid, gene13870-v1.0-hybrid, gene13888-v1.0-hybrid, gene13913-v1.0-hybrid, gene14079-v1.0-hybrid, gene14086-v1.0-hybrid, gene14141-v1.0-hybrid, gene14284-v1.0-hybrid, gene14353-v1.0-hybrid, gene14509-v1.0-hybrid, gene14566-v1.0-hybrid, gene14741-v1.0-hybrid, gene14909-v1.0-hybrid, gene15000-v1.0-hybrid, gene15031-v1.0-hybrid, gene15188-v1.0-hybrid, gene15189-v1.0-hybrid, gene15212-v1.0-hybrid, gene15222-v1.0-hybrid, gene15473-v1.0-hybrid, gene15632-v1.0-hybrid, gene15678-v1.0-hybrid,
gene15680-v1.0-hybrid, gene15684-v1.0-hybrid, gene15745-v1.0-hybrid, gene15746-v1.0-hybrid, gene15757-v1.0-hybrid, gene15797-v1.0-hybrid, gene15849-v1.0-hybrid, gene15904-v1.0-hybrid, gene15968-v1.0-hybrid, gene16035-v1.0-hybrid, gene16055-v1.0-hybrid, gene16100-v1.0-hybrid, gene16172-v1.0-hybrid, gene16178-v1.0-hybrid, gene16378-v1.0-hybrid, gene16720-v1.0-hybrid, gene16888-v1.0-hybrid, gene16891-v1.0-hybrid, gene16897-v1.0-hybrid, gene16907-v1.0-hybrid, gene17190-v1.0-hybrid, gene17228-v1.0-hybrid, gene17385-v1.0-hybrid, gene17424-v1.0-hybrid, gene17476-v1.0-hybrid,
gene17648-v1.0-hybrid, gene17698-v1.0-hybrid, gene17704-v1.0-hybrid, gene17755-v1.0-hybrid, gene17817-v1.0-hybrid, gene17837-v1.0-hybrid, gene17851-v1.0-hybrid, gene17895-v1.0-hybrid, gene17939-v1.0-hybrid, gene17991-v1.0-hybrid, gene18018-v1.0-hybrid, gene18050-v1.0-hybrid, gene18080-v1.0-hybrid, gene18108-v1.0-hybrid, gene18243-v1.0-hybrid, gene18293-v1.0-hybrid, gene18319-v1.0-hybrid, gene18336-v1.0-hybrid, gene18353-v1.0-hybrid, gene18406-v1.0-hybrid, gene18414-v1.0-hybrid, gene18415-v1.0-hybrid, gene18469-v1.0-hybrid, gene18568-v1.0-hybrid, gene18575-v1.0-hybrid,
gene18619-v1.0-hybrid, gene18732-v1.0-hybrid, gene18753-v1.0-hybrid, gene18847-v1.0-hybrid, gene19113-v1.0-hybrid, gene19176-v1.0-hybrid, gene19189-v1.0-hybrid, gene19210-v1.0-hybrid, gene19219-v1.0-hybrid, gene19269-v1.0-hybrid, gene19325-v1.0-hybrid, gene19421-v1.0-hybrid, gene19436-v1.0-hybrid, gene19528-v1.0-hybrid, gene19648-v1.0-hybrid, gene19738-v1.0-hybrid, gene19740-v1.0-hybrid, gene19785-v1.0-hybrid, gene20067-v1.0-hybrid, gene20099-v1.0-hybrid, gene20173-v1.0-hybrid, gene20192-v1.0-hybrid, gene20373-v1.0-hybrid, gene20433-v1.0-hybrid, gene20446-v1.0-hybrid,
gene20457-v1.0-hybrid, gene20526-v1.0-hybrid, gene20549-v1.0-hybrid, gene20657-v1.0-hybrid, gene20741-v1.0-hybrid, gene20836-v1.0-hybrid, gene20877-v1.0-hybrid, gene21051-v1.0-hybrid, gene21218-v1.0-hybrid, gene21251-v1.0-hybrid, gene21319-v1.0-hybrid, gene21409-v1.0-hybrid, gene21503-v1.0-hybrid, gene21514-v1.0-hybrid, gene21579-v1.0-hybrid, gene21642-v1.0-hybrid, gene21649-v1.0-hybrid, gene21699-v1.0-hybrid, gene21704-v1.0-hybrid, gene21717-v1.0-hybrid, gene21809-v1.0-hybrid, gene21836-v1.0-hybrid, gene21899-v1.0-hybrid, gene21947-v1.0-hybrid, gene21959-v1.0-hybrid,
gene22145-v1.0-hybrid, gene22152-v1.0-hybrid, gene22210-v1.0-hybrid, gene22215-v1.0-hybrid, gene22299-v1.0-hybrid, gene22300-v1.0-hybrid, gene22313-v1.0-hybrid, gene22366-v1.0-hybrid, gene22367-v1.0-hybrid, gene22372-v1.0-hybrid, gene22408-v1.0-hybrid, gene22465-v1.0-hybrid, gene22480-v1.0-hybrid, gene22585-v1.0-hybrid, gene22817-v1.0-hybrid, gene22941-v1.0-hybrid, gene23146-v1.0-hybrid, gene23147-v1.0-hybrid, gene23180-v1.0-hybrid, gene23200-v1.0-hybrid, gene23202-v1.0-hybrid, gene23218-v1.0-hybrid, gene23240-v1.0-hybrid, gene23288-v1.0-hybrid, gene23386-v1.0-hybrid,
gene23514-v1.0-hybrid, gene23550-v1.0-hybrid, gene23718-v1.0-hybrid, gene23752-v1.0-hybrid, gene23769-v1.0-hybrid, gene23775-v1.0-hybrid, gene23886-v1.0-hybrid, gene23897-v1.0-hybrid, gene23952-v1.0-hybrid, gene23984-v1.0-hybrid, gene23996-v1.0-hybrid, gene24010-v1.0-hybrid, gene24044-v1.0-hybrid, gene24149-v1.0-hybrid, gene24151-v1.0-hybrid, gene24171-v1.0-hybrid, gene24181-v1.0-hybrid, gene24422-v1.0-hybrid, gene24607-v1.0-hybrid, gene24611-v1.0-hybrid, gene24637-v1.0-hybrid, gene24660-v1.0-hybrid, gene24733-v1.0-hybrid, gene24750-v1.0-hybrid, gene24771-v1.0-hybrid,
gene24779-v1.0-hybrid, gene25156-v1.0-hybrid, gene25162-v1.0-hybrid, gene25252-v1.0-hybrid, gene25255-v1.0-hybrid, gene25265-v1.0-hybrid, gene25285-v1.0-hybrid, gene25291-v1.0-hybrid, gene25486-v1.0-hybrid, gene25523-v1.0-hybrid, gene25678-v1.0-hybrid, gene25683-v1.0-hybrid, gene25684-v1.0-hybrid, gene25744-v1.0-hybrid, gene25755-v1.0-hybrid, gene25882-v1.0-hybrid, gene25968-v1.0-hybrid, gene25995-v1.0-hybrid, gene26227-v1.0-hybrid, gene26304-v1.0-hybrid, gene26305-v1.0-hybrid, gene26306-v1.0-hybrid, gene26389-v1.0-hybrid, gene26473-v1.0-hybrid, gene26629-v1.0-hybrid,
gene26659-v1.0-hybrid, gene26694-v1.0-hybrid, gene26718-v1.0-hybrid, gene26874-v1.0-hybrid, gene27146-v1.0-hybrid, gene27159-v1.0-hybrid, gene27237-v1.0-hybrid, gene27267-v1.0-hybrid, gene27324-v1.0-hybrid, gene27413-v1.0-hybrid, gene27431-v1.0-hybrid, gene27434-v1.0-hybrid, gene27447-v1.0-hybrid, gene27461-v1.0-hybrid, gene27670-v1.0-hybrid, gene27697-v1.0-hybrid, gene28102-v1.0-hybrid, gene28273-v1.0-hybrid, gene28279-v1.0-hybrid, gene28290-v1.0-hybrid, gene28556-v1.0-hybrid, gene28593-v1.0-hybrid, gene28624-v1.0-hybrid, gene28679-v1.0-hybrid, gene28802-v1.0-hybrid,
gene29030-v1.0-hybrid, gene29164-v1.0-hybrid, gene29262-v1.0-hybrid, gene29263-v1.0-hybrid, gene29346-v1.0-hybrid, gene29371-v1.0-hybrid, gene29386-v1.0-hybrid, gene29526-v1.0-hybrid, gene29626-v1.0-hybrid, gene29750-v1.0-hybrid, gene29838-v1.0-hybrid, gene29849-v1.0-hybrid, gene29950-v1.0-hybrid, gene29951-v1.0-hybrid, gene30111-v1.0-hybrid, gene30142-v1.0-hybrid, gene30185-v1.0-hybrid, gene30363-v1.0-hybrid, gene30388-v1.0-hybrid, gene30402-v1.0-hybrid, gene30510-v1.0-hybrid, gene30511-v1.0-hybrid, gene30976-v1.0-hybrid, gene31085-v1.0-hybrid, gene31090-v1.0-hybrid,
gene31091-v1.0-hybrid, gene31111-v1.0-hybrid, gene31178-v1.0-hybrid, gene31182-v1.0-hybrid, gene31219-v1.0-hybrid, gene31220-v1.0-hybrid, gene31266-v1.0-hybrid, gene31317-v1.0-hybrid, gene31318-v1.0-hybrid, gene31340-v1.0-hybrid, gene31414-v1.0-hybrid, gene31445-v1.0-hybrid, gene31472-v1.0-hybrid, gene31495-v1.0-hybrid, gene31517-v1.0-hybrid, gene31533-v1.0-hybrid, gene31576-v1.0-hybrid, gene31696-v1.0-hybrid, gene31714-v1.0-hybrid, gene31715-v1.0-hybrid, gene31772-v1.0-hybrid, gene31779-v1.0-hybrid, gene31780-v1.0-hybrid, gene31951-v1.0-hybrid, gene32031-v1.0-hybrid,
gene32057-v1.0-hybrid, gene32080-v1.0-hybrid, gene32102-v1.0-hybrid, gene32122-v1.0-hybrid, gene32290-v1.0-hybrid, gene32291-v1.0-hybrid, gene32320-v1.0-hybrid, gene32345-v1.0-hybrid, gene32434-v1.0-hybrid, gene32475-v1.0-hybrid, gene32579-v1.0-hybrid, gene32614-v1.0-hybrid, gene32691-v1.0-hybrid, gene32699-v1.0-hybrid, gene33810-v1.0-hybrid, gene33907-v1.0-hybrid, gene34004-v1.0-hybrid, gene34006-v1.0-hybrid, gene34218-v1.0-hybrid, gene34247-v1.0-hybrid, gene34328-v1.0-hybrid, gene34332-v1.0-hybrid, gene34368-v1.0-hybrid, gene34447-v1.0-hybrid, gene34474-v1.0-hybrid,
gene34571-v1.0-hybrid, gene34581-v1.0-hybrid, gene34589-v1.0-hybrid, gene34597-v1.0-hybrid, gene34665-v1.0-hybrid, gene34999-v1.0-hybrid, gene35012-v1.0-hybrid, gene35054-v1.0-hybrid, gene35077-v1.0-hybrid, gene35109-v1.0-hybrid, gene35230-v1.0-hybrid

Regulon: gene32416-v1.0-hybrid targets
